Bacterial chemotaxis - Halarcobacter ebronensis
KEGG pathway hebr02030
Organism: Halarcobacter ebronensis (Prokaryotes > Bacteria > Campylobacterota > Halarcobacter)
The steps and any description are KEGG's general ones. This genome's genes are matched to them by orthology.
Class: Cellular Processes > Cell motility

Interactions and regulation (reference wiring, genes placed by orthology):
Key: -> activation, -| inhibition, => induced expression, =| repressed expression, --- binding, -+- dissociation, ..> indirect effect, -/- lost interaction, ... state change.
cheA -> cheY1/cheY2/AEBR_1021 [cheY]; cheB; cheV (phosphorylation)
cheB -> AEBR_0097 [mcp] group (AEBR_0097 [mcp], AEBR_0539 [mcp], AEBR_0625 [mcp], AEBR_0656 [mcp], AEBR_0746 [mcp], AEBR_0809 [mcp], AEBR_0810 [mcp], AEBR_0832 [mcp], AEBR_0833 [mcp], AEBR_0852 [mcp], AEBR_0919 [mcp], AEBR_1115 [mcp], AEBR_1301 [mcp], AEBR_1348 [mcp], AEBR_1363 [mcp], AEBR_1373 [mcp], AEBR_1417 [mcp], AEBR_1685 [mcp], AEBR_2017 [mcp], AEBR_2020 [mcp], AEBR_2163 [mcp], AEBR_2357 [mcp], AEBR_2464 [mcp], AEBR_2475 [mcp], AEBR_2480 [mcp], AEBR_2642 [mcp], AEBR_2708 [mcp], AEBR_2801 [mcp]) (demethylation, inhibition)
AEBR_0097 [mcp] group -> the complex of cheW + cheA
cheY1/cheY2/AEBR_1021 [cheY] ..> the complex of fliY/fliN + fliM + fliG
the complex of fliY/fliN + fliM + fliG ..> the complex of motAII + motBII
cheD -> AEBR_0097 [mcp] group
cheR -> AEBR_0097 [mcp] group (methylation, inhibition)
fliY/fliN -| cheY1/cheY2/AEBR_1021 [cheY] (dephosphorylation)

Genes:
AEBR_0097: MCP-domain signal transduction protein [K03406]
AEBR_0539: PAS sensor-containing MCP-domain signal transduction protein [K03406]
AEBR_0625: Cache sensor-containing MCP-domain signal transduction protein [K03406]
AEBR_0656: Cache sensor-containing MCP-domain signal transduction protein [K03406]
AEBR_0746: Cache sensor-containing MCP-domain signal transduction protein (chemoreceptor zinc-binding domain) [K03406]
AEBR_0809: Cache sensor-containing MCP-domain signal transduction protein [K03406]
AEBR_0810: Cache sensor-containing MCP-domain signal transduction protein [K03406]
AEBR_0832: 4HB sensor-containing MCP-domain signal transduction protein [K03406]
AEBR_0833: MCP-domain signal transduction protein [K03406]
AEBR_0852: PAS sensor-containing MCP-domain signal transduction protein [K03406]
AEBR_0919: MCP-domain signal transduction protein [K03406]
AEBR_1115: NIT sensor-containing MCP-domain signal transduction protein [K03406]
AEBR_1301: Cache sensor-containing MCP-domain signal transduction protein [K03406]
AEBR_1348: 4HB sensor-containing MCP-domain signal transduction protein [K03406]
AEBR_1363: 4HB sensor-containing MCP-domain signal transduction protein [K03406]
AEBR_1373: 4HB sensor-containing MCP-domain signal transduction protein [K03406]
AEBR_1417: Cache sensor-containing MCP-domain signal transduction protein [K03406]
AEBR_1685: 4HB sensor-containing MCP-domain signal transduction protein [K03406]
AEBR_2017: Cache sensor-containing MCP-domain signal transduction protein [K03406]
AEBR_2020: MCP-domain signal transduction protein [K03406]
AEBR_2163: MCP-domain signal transduction protein [K03406]
AEBR_2357: 4HB sensor-containing MCP-domain signal transduction protein [K03406]
AEBR_2464: Cache sensor-containing MCP-domain signal transduction protein [K03406]
AEBR_2475: Cache sensor-containing MCP-domain signal transduction protein [K03406]
AEBR_2480: Cache sensor-containing MCP-domain signal transduction protein [K03406]
AEBR_2642: Cache sensor-containing MCP-domain signal transduction protein [K03406]
AEBR_2708: MCP-domain signal transduction protein [K03406]
AEBR_2801: MCP-domain signal transduction protein [K03406]
cheA (AEBR_1582): chemotaxis sensory histidine kinase [K03407; EC 2.7.13.3]
cheW (AEBR_0627): purine-binding chemotaxis protein CheW [K03408]
AEBR_1021: CheY-like response regulator [K03413]
cheY1 (AEBR_1583): chemotaxis regulatory protein [K03413]
cheY2 (AEBR_2447): chemotaxis regulatory protein [K03413]
cheB (AEBR_1579): MCP protein-glutamate methylesterase (signal receiver domain) [K03412; EC 3.1.1.61, 3.5.1.44]
cheV (AEBR_0855): chemotaxis signal transduction protein CheV [K03415]
cheD (AEBR_1580): chemotaxis protein CheD [K03411; EC 3.5.1.44]
cheR (AEBR_1581): MCP protein methyltransferase [K00575; EC 2.1.1.80]
fliG (AEBR_2442): flagellar motor switch C-ring protein FliG [K02410]
fliM (AEBR_2739): flagellar motor switch C-ring protein FliM [K02416]
fliY (AEBR_2436): flagellar motor switch C-ring protein FliY [K02417]
fliN (AEBR_2440): flagellar motor switch C-ring protein FliN [K02417]
motAII (AEBR_2435): flagellar motor stator protein [K02556]
motBII (AEBR_2434): flagellar motor stator protein [K02557]
